Organism: Peptostreptococcus anaerobius 653-L. Proteins placed by automatic annotation (unreviewed entries).

Member: aldose 1-epimerase (EC 5.1.3.3). Genes: HMPREF0631_0344 (D3MS50)
  alpha-D-glucose = beta-D-glucose [RHEA:10264]

Pathway: hexose metabolism (carbohydrate metabolism) in Peptostreptococcus anaerobius 653-L.
